Organism: Populus trichocarpa
Source: MapMan bin assignment (PLAZA 5.0)

Genes assigned to this bin (2):
- LOC18100257 (protein MODIFIER OF SNC1 11)
- LOC7465286 (protein MODIFIER OF SNC1 11)

MapMan bin: RNA processing > messenger ribonucleoparticle (mRNP) export > TREX/THO mRNP trafficking complex > UAP56-associated mRNA export factor (MOS11)
Identifier: 16.10.1.4
Parent bin: RNA processing > messenger ribonucleoparticle (mRNP) export > TREX/THO mRNP trafficking complex
